Taurine Metabolism (SMP0381345)

Organism: Bacteroides sp. 4_1_36
Category: Metabolite Pathway / Metabolic
Propagated by homology from SMP0000797

Description:
Taurine enters into the cytoplasm through a taurine ATP-binding cassette (ABC) transporters. Once inside, the enzyme taurine dioxygenase encourages the interaction between taurine, oxoglutaric acid and oxygen resulting in the release of succinic acid, sulfite, aminoacetaldehyde, and carbon dioxide.

Proteins:
Uncharacterized protein; Spermidine/putrescine import ATP-binding protein PotA

Genes in the diagram:
HMPREF1007_03452, ruvA, pstC, potA

Compounds and other labels in the diagram:
Adenosine diphosphate; Adenosine triphosphate; Aminoacetaldehyde; Carbon dioxide; Hydrogen Ion; Oxoglutaric acid; Oxygen; Phosphate; Protein; Succinic acid; Sulfite; Taurine; Water